Organism: Petunia axillaris
Source: MapMan bin assignment (PLAZA 5.0)

Component SecA1 (1):
Peaxi162Scf00309g00916

Component SecY1 (1):
Peaxi162Scf00457g00213

MapMan bin: Protein translocation > chloroplast > thylakoid membrane Sec1 translocation system
Identifier: 23.1.5
Parent bin: Protein translocation > chloroplast
Child terms with annotated genes: Protein translocation > chloroplast > thylakoid membrane Sec1 translocation system > component SecA1 (1); Protein translocation > chloroplast > thylakoid membrane Sec1 translocation system > component SecY1 (1)
